TRNA-queuosine biosynthesis in Gordonia crocea

Class: tRNA modification. Proteins placed by automatic annotation (unreviewed entries).

Member: tRNA-guanosine(34) preQ1 transglycosylase (EC 2.4.2.29). Genes: tgt_2 (nbrc107697_05200, A0A7I9V0J7)
  7-aminomethyl-7-carbaguanine + guanosine(34) in tRNA = 7-aminomethyl-7-carbaguanosine(34) in tRNA + guanine [RHEA:24104]
